# Renal cell carcinoma - Capra hircus (goat)
KEGG pathway chx05211
Organism: Capra hircus (goat) (Eukaryotes > Animals > Mammals > Artiodactyla)
The steps and any description are KEGG's general ones. This genome's genes are matched to them by orthology.
Class: Human Diseases > Cancer: specific types

Renal cell cancer (RCC) accounts for ~3% of human malignancies and its incidence appears to be rising. Although most cases of RCC seem to occur sporadically, an inherited predisposition to renal cancer accounts for 1-4% of cases. RCC is not a single disease, it has several morphological subtypes. Conventional RCC (clear cell RCC) accounts for ~80% of cases, followed by papillary RCC (10-15%), chromophobe RCC (5%), and collecting duct RCC (<1%). Genes potentially involved in sporadic neoplasms of each particular type are VHL, MET, BHD, and FH respectively. In the absence of VHL, hypoxia-inducible factor alpha (HIF-alpha) accumulates, leading to production of several growth factors, including vascular endothelial growth factor and platelet-derived growth factor. Activated MET mediates a number of biological effects including motility, invasion of extracellular matrix, cellular transformation, prevention of apoptosis and metastasis formation. Loss of functional FH leads to accumulation of fumarate in the cell, triggering inhibition of HPH and preventing targeted pVHL-mediated degradation of HIF-alpha. BHD mutations cause the Birt-Hogg-Dube syndrome and its associated chromophobe, hybrid oncocytic, and conventional (clear cell) RCC.

Interactions and regulation (reference wiring, genes placed by orthology):
Key: -> activation, -| inhibition, => induced expression, =| repressed expression, --- binding, -+- dissociation, ..> indirect effect, -/- lost interaction, ... state change.
EP300/CREBBP --- HIF1A/EPAS1
HIF1A/EPAS1 => SLC2A1; VEGFA; TGFB1/TGFB2/TGFB3; PDGFB; TGFA
EGLN3/EGLN1/EGLN2 -> HIF1A/EPAS1
ARNT/ARNT2 --- HIF1A/EPAS1
HGF -> MET
MET -> GAB1 (phosphorylation)
MET -> GRB2
GRB2 -> SOS2/SOS1
GAB1 -> PIK3CA group (PIK3CA, PIK3CD, PIK3CB, PIK3R2, PIK3R3, PIK3R1); CRK/CRKL; PTPN11/102169118 [PTPN11]; GRB2
PTPN11/102169118 [PTPN11] ..> MAPK1/MAPK3
MAPK1/MAPK3 -> ETS1; JUN (phosphorylation)
CRK/CRKL -> RAPGEF1
RAPGEF1 -> RAP1A/RAP1B
PIK3CA group ..> AKT1/AKT3/AKT2
AKT1/AKT3/AKT2 -| BAD
BRAF/RAF1/ARAF -> MAP2K1/MAP2K2 (phosphorylation)
MAP2K1/MAP2K2 -> MAPK1/MAPK3 (phosphorylation)
RAC1 -> PAK1 group (PAK1, PAK2, PAK3, PAK4, PAK5, PAK6)
CDC42 -> PAK1 group
Fumarate -| EGLN3/EGLN1/EGLN2

Genes:
PIK3CA (102168391): phosphatidylinositol 4,5-bisphosphate 3-kinase catalytic subunit alpha isoform [K00922; EC 2.7.1.153]
PIK3CD (102177551): phosphatidylinositol 4,5-bisphosphate 3-kinase catalytic subunit delta isoform isoform X1 [K00922; EC 2.7.1.153]
PIK3CB (102185042): phosphatidylinositol 4,5-bisphosphate 3-kinase catalytic subunit beta isoform [K00922; EC 2.7.1.153]
FH (102188964): fumarate hydratase, mitochondrial [K01679; EC 4.2.1.2]
BAD (102189930): bcl2-associated agonist of cell death [K02158]
PIK3R2 (102170135): phosphatidylinositol 3-kinase regulatory subunit beta isoform X1 [K02649]
PIK3R3 (102179343): phosphatidylinositol 3-kinase regulatory subunit gamma [K02649]
PIK3R1 (102188710): phosphatidylinositol 3-kinase regulatory subunit alpha isoform X1 [K02649]
ETS1 (100860919): protein C-ets-1 [K02678]
HRAS (102186668): GTPase HRas isoform X1 [K02833]
SOS2 (102184154): son of sevenless homolog 2 [K03099]
SOS1 (102185660): son of sevenless homolog 1 isoform X1 [K03099]
RBX1 (102187112): E3 ubiquitin-protein ligase RBX1 isoform X1 [K03868; EC 2.3.2.32]
102188771: E3 ubiquitin-protein ligase RBX1 [K03868; EC 2.3.2.32]
CUL2 (102184164): cullin-2 [K03870]
VHL (102182921): von Hippel-Lindau disease tumor suppressor [K03871]
ELOC (102182517): transcription elongation factor B polypeptide 1 [K03872]
ELOB (102175351): transcription elongation factor B polypeptide 2 [K03873]
RAP1A (102176930): ras-related protein Rap-1A [K04353]
GRB2 (102170356): growth factor receptor-bound protein 2 [K04364]
BRAF (102174360): serine/threonine-protein kinase B-raf isoform X1 [K04365; EC 2.7.11.1]
RAF1 (108638619): RAF proto-oncogene serine/threonine-protein kinase [K04366; EC 2.7.11.1]
MAP2K1 (102190520): dual specificity mitogen-activated protein kinase kinase 1 isoform X4 [K04368; EC 2.7.12.2]
MAP2K2 (102175285): dual specificity mitogen-activated protein kinase kinase 2 [K04369; EC 2.7.12.2]
MAPK1 (102186040): mitogen-activated protein kinase 1 [K04371; EC 2.7.11.24]
MAPK3 (102188824): mitogen-activated protein kinase 3 [K04371; EC 2.7.11.24]
RAC1 (102173438): ras-related C3 botulinum toxin substrate 1 isoform X1 [K04392]
CDC42 (102188638): cell division control protein 42 homolog isoform X1 [K04393]
PAK1 (102180827): serine/threonine-protein kinase PAK 1 [K04409; EC 2.7.11.1]
PAK2 (102176919): serine/threonine-protein kinase PAK 2 [K04410; EC 2.7.11.1]
CRK (102174330): adapter molecule crk isoform X1 [K04438]
CRKL (102175206): crk-like protein [K04438]
JUN (102185423): transcription factor AP-1 [K04448]
AKT1 (100860904): RAC-alpha serine/threonine-protein kinase [K04456; EC 2.7.11.1]
AKT3 (102174051): RAC-gamma serine/threonine-protein kinase isoform X1 [K04456; EC 2.7.11.1]
AKT2 (102187521): RAC-beta serine/threonine-protein kinase [K04456; EC 2.7.11.1]
EP300 (102187383): histone acetyltransferase p300 isoform X1 [K04498; EC 2.3.1.48]
CREBBP (102187824): CREB-binding protein [K04498; EC 2.3.1.48]
MET (102181186): hepatocyte growth factor receptor isoform X2 [K05099; EC 2.7.10.1]
VEGFA (100860957): vascular endothelial growth factor A isoform 1 precursor [K05448]
HGF (102183288): hepatocyte growth factor isoform X2 [K05460]
PAK3 (102183402): serine/threonine-protein kinase PAK 3 isoform X1 [K05733; EC 2.7.11.1]
PAK4 (102182530): LOW QUALITY PROTEIN: serine/threonine-protein kinase PAK 4 [K05734; EC 2.7.11.1]
PAK6 (100860973): serine/threonine-protein kinase PAK 6 isoform X1 [K05735; EC 2.7.11.1]
PAK5 (102181217): serine/threonine-protein kinase PAK 7 [K05736; EC 2.7.11.1]
RAPGEF1 (102176334): rap guanine nucleotide exchange factor 1 isoform X1 [K06277]
CDKN1A (102179898): cyclin-dependent kinase inhibitor 1 [K06625]
102169118: tyrosine-protein phosphatase non-receptor type 11 [K07293; EC 3.1.3.48]
PTPN11 (102177271): tyrosine-protein phosphatase non-receptor type 11 isoform X1 [K07293; EC 3.1.3.48]
SLC2A1 (102174800): solute carrier family 2, facilitated glucose transporter member 1 [K07299]
KRAS (102172519): GTPase KRas isoform X1 [K07827]
NRAS (102187180): GTPase NRas [K07828]
RAP1B (102174543): ras-related protein Rap-1b [K07836]
HIF1A (100861391): hypoxia-inducible factor 1-alpha [K08268]
TGFA (102185926): protransforming growth factor alpha isoform X1 [K08774]
ARAF (102169370): serine/threonine-protein kinase A-Raf isoform X1 [K08845; EC 2.7.11.1]
EPAS1 (102180230): endothelial PAS domain-containing protein 1 [K09095]
ARNT (102183027): aryl hydrocarbon receptor nuclear translocator isoform X1 [K09097]
TFE3 (102169369): transcription factor E3 isoform X1 [K09105]
EGLN3 (102179524): egl nine homolog 3 [K09592; EC 1.14.11.29]
EGLN1 (102189459): egl nine homolog 1 [K09592; EC 1.14.11.29]
EGLN2 (102191264): egl nine homolog 2 [K09592; EC 1.14.11.29]
GAB1 (102179970): GRB2-associated-binding protein 1 isoform X1 [K09593]
FLCN (102184091): folliculin isoform X1 [K09594]
PRCC (102172586): proline-rich protein PRCC [K13105]
TGFB1 (102191364): transforming growth factor beta-1 proprotein precursor [K13375]
TGFB2 (100861228): transforming growth factor beta-2 isoform X1 [K13376]
TGFB3 (102189962): transforming growth factor beta-3 [K13377]
ARNT2 (102174701): aryl hydrocarbon receptor nuclear translocator 2 isoform X4 [K15589]
PDGFB (102184232): platelet-derived growth factor subunit B isoform X2 [K17386]
